# LIN7C
Organism: Homo sapiens
Evidence: text mining, prediction, high-throughput screens or automatic expansion of pathway diagrams; not curated as such by hand
Identifier: Q9NUP9
Protein name: Protein lin-7 homolog C

Text-mined or predicted regulation:
- Transcription factors without a cited paper, each regulates transcription of LIN7C: BRCA1 [ENCODE-proximal]; BRF2 [ReMap, DoRothEA confidence D]; CEBPA, CTCF, STAT1, TFAP2C [PAZAR, DoRothEA confidence D]